One subsystem of 2838947.3 (emmamglass/ProbioticsAndWomensHealth), a genome-scale metabolic model of Enterobacter quasimori: 28 reactions and 40 genes.
The model file names no subsystems; reactions are grouped by the subsystem or pathway that their identifiers have in BiGG, VMH, KEGG or MetaCyc, so a group may be only a fragment of its pathway.
Identifiers like str:Sterm_3458 are KEGG genes, often of other species, which seem to stand in for this genome's matching genes.

1. Protein-N(pai)-phosphohistidine:sugar N(pai)-phosphotransferase, EC 2.7.1.69
   beta-Lactose + Protein N-pros-phosphohistidine <=> Lactose-6-phosphate + Protein histidine  (cytosol)
   Genes: str:Sterm_3458 or csb:CLSA_c41100 or leq:BCB68_02665 or ssb:SSUBM407_0517 or lra:LRHK_640 or cac:CA_C2965 or schr:DWB92_03165 or erm:EYR00_14535

2. Protein-N(Pai)-Phosphohistidine:D-Galactosamine N(Pai)-Phosphotransferase, EC 2.7.1.69
   D-Chondrosamine + Protein N-pros-phosphohistidine <=> D-Galactosamine 6-phosphate + Protein histidine  (cytosol)
   Genes: ppe:PEPE_0171 or pvc:G3341_01525

3. Protein-N(pai)-phosphohistidine:sugar N(pai)-phosphotransferase, EC 2.7.1.69
   Dulcose + Protein N-pros-phosphohistidine <=> Galactitol 1-phosphate + Protein histidine  (cytosol)
   Genes: ecls:LI67_021180 or lni:CWR52_15445 or ecls:LI67_021185

4. Galactitol-1-phosphate:NAD oxidoreductase, EC 1.1.1.-, 1.1.1.251
   NAD + Galactitol 1-phosphate <=> NADH + H+ + D-Tagatose 6-phosphate  (cytosol)
   Genes: ecls:LI67_021190

5. CTP:D-Tagatose 6-phosphate 1-phosphotransferase, EC 2.7.1.11
   CTP + D-Tagatose 6-phosphate <=> D-Tagatose 1,6-biphosphate + H+ + CDP  (cytosol)
   Genes: ebg:FAI37_07230 or eclg:EC036_17650

6. ITP:D-Tagatose 6-phosphate 1-phosphotransferase, EC 2.7.1.11
   ITP + D-Tagatose 6-phosphate <=> IDP + H+ + D-Tagatose 1,6-biphosphate  (cytosol)
   Genes: ebg:FAI37_07230 or eclg:EC036_17650

7. UTP:D-Tagatose 6-phosphate 1-phosphotransferase, EC 2.7.1.11
   UTP + D-Tagatose 6-phosphate <=> UDP + H+ + D-Tagatose 1,6-biphosphate  (cytosol)
   Genes: ebg:FAI37_07230 or eclg:EC036_17650

8. ATP:D-tagatose-6-phosphate 1-phosphotransferase, EC 2.7.1.11, 2.7.1.144, 2.7.1.56
   ATP + D-Tagatose 6-phosphate <=> ADP + H+ + D-Tagatose 1,6-biphosphate  (cytosol)
   Genes: ebg:FAI37_07230 or eclg:EC036_17650

9. D-Tagatose 1,6-Bisphosphate D-Glyceraldehyde-3-Phosphate-Lyase (Glycerone-Phosphate-Forming), EC 4.1.2.40
   D-Tagatose 1,6-biphosphate <=> Glycerone-phosphate + Glyceraldehyde3-phosphate  (cytosol)
   Genes: ecls:LI67_021170 or ecls:LI67_021165

10. 2-Dehydro-3-Deoxy-D-Galactonate-6-Phosphate D-Glyceraldehyde-3-Phosphate-Lyase (Pyruvate-Forming), EC 4.1.2.21, 4.1.2.55
   2-Dehydro-3-deoxy-D-galactonate 6-phosphate <=> Pyruvate + Glyceraldehyde3-phosphate  (cytosol)
   Genes: eau:DI57_18435 or hsl:OE_1665R

11. Protein-N(pai)-phosphohistidine:N-Acetyl-D-galactosamine N(pai)-phosphotransferase, EC 2.7.1.69
   N-Acetyl-beta-D-galactosamine + Protein N-pros-phosphohistidine <=> N-Acetyl-D-galactosamine 6-phosphate + Protein histidine  (cytosol)
   Genes: pvc:G3341_01525

12. Lactose galactohydrolase, EC 3.2.1.108
   H2O + beta-Lactose <=> beta D-Galactose + ALPHA-D-GLUCOSE  (cytosol)
   Genes: vbh:CMV30_05015 or kpnk:BN49_2708 or pmw:B2K_29645 or enl:A3UG_05220 or fgg:FSB75_17425

13. Sucrose Alpha-Glucohydrolase, EC 3.2.1.10, 3.2.1.20, 3.2.1.26
   H2O + Sucrose <=> D-Fructose + ALPHA-D-GLUCOSE  (cytosol)
   Genes: ane:AN27039_2097 or sna:Snas_3307 or lni:CWR52_05310 or ern:BFV67_04510 or ecls:LI67_014330 or kpj:N559_3834 or mbas:ALGA_4111 or echg:FY206_16475

14. Stachyose Fructohydrolase, EC 3.2.1.26
   H2O + Stachyose <=> D-Fructose + Manninotriose  (cytosol)
   Genes: ecls:LI67_014330 or kpj:N559_3834 or echg:FY206_16475

15. Raffinose Fructohydrolase, EC 3.2.1.26
   H2O + Melitose <=> D-Fructose + Melibiose  (cytosol)
   Genes: ecls:LI67_014330 or kpj:N559_3834 or echg:FY206_16475

16. Melibiose Galactohydrolase, EC 3.2.1.22
   Melibiose + H2O <=> alpha-D-Galactose + ALPHA-D-GLUCOSE  (cytosol)
   Genes: enx:NI40_021860

17. R06070, EC 3.2.1.-, 3.2.1.22
   Melitose + H2O <=> Sucrose + alpha-D-Galactose  (cytosol)
   Genes: enx:NI40_021860

18. R03634, EC 3.2.1.22
   Stachyose + H2O <=> Melitose + alpha-D-Galactose  (cytosol)
   Genes: enx:NI40_021860

19. Manninotriose Galactohydrolase, EC 3.2.1.22
   Manninotriose + H2O <=> Galactose + Melibiose  (cytosol)
   Genes: enx:NI40_021860

20. ATP:D-galactose 1-phosphotransferase, EC 2.7.1.6
   Galactose + ATP <=> D-Galactose 1-phosphate + ADP + H+  (cytosol)
   Genes: eau:DI57_12170

21. UDPglucose:alpha-D-galactose-1-phosphate uridylyltransferase, EC 2.7.7.12
   UDP-glucose + D-Galactose 1-phosphate <=> UDP-galactose + Glucose-1-phosphate  (cytosol)
   Genes: eau:DI57_12165

22. 4-epimerase, EC 5.1.3.2
   UDP-glucose <=> UDP-galactose  (cytosol)
   Genes: tprf:A3L09_01840 or echg:FY206_07825

23. Galactosylglycerol Galactohydrolase, EC 3.2.1.22
   Galactosylglycerol + H2O <=> Glycerol + Galactose  (cytosol)
   Genes: enx:NI40_021860

24. Melibiitol Galactohydrolase, EC 3.2.1.22
   Melibiitol + H2O <=> Galactose + Sorbitol  (cytosol)
   Genes: enx:NI40_021860

25. Epimelibiose Galactohydrolase, EC 3.2.1.22
   Epimelibiose + H2O <=> D-Mannose + Galactose  (cytosol)
   Genes: enx:NI40_021860

26. 3-O-Alpha-D-Galactosyl-1D-Myo-Inositol Galactohydrolase, EC 3.2.1.22
   Galactinol + H2O <=> Galactose + L-Inositol  (cytosol)
   Genes: enx:NI40_021860

27. D-Galactonate hydro-lyase, EC 4.2.1.6
   D-Galactonate => 2-Dehydro-3-deoxy-D-galactonate + H2O  (cytosol)
   Genes: ekb:BFV64_00055

28. ATP:2-dehydro-3-deoxy-galactonokinase, EC 2.7.1.178, 2.7.1.58
   ATP + 2-Dehydro-3-deoxy-D-galactonate <=> ADP + H+ + 2-Dehydro-3-deoxy-D-galactonate 6-phosphate  (cytosol)
   Genes: ebg:FAI37_06615

Genes: str:Sterm_3458, csb:CLSA_c41100, leq:BCB68_02665, ssb:SSUBM407_0517, lra:LRHK_640, cac:CA_C2965, schr:DWB92_03165, erm:EYR00_14535, ebg:FAI37_07230, eclg:EC036_17650, ecls:LI67_021170, ecls:LI67_021165, eau:DI57_12170, vbh:CMV30_05015, kpnk:BN49_2708, pmw:B2K_29645, enl:A3UG_05220, fgg:FSB75_17425, ppe:PEPE_0171, pvc:G3341_01525, ecls:LI67_021180, lni:CWR52_15445, ecls:LI67_021185, eau:DI57_12165, eau:DI57_18435, hsl:OE_1665R, tprf:A3L09_01840, echg:FY206_07825, ane:AN27039_2097, sna:Snas_3307, lni:CWR52_05310, ern:BFV67_04510, ecls:LI67_014330, kpj:N559_3834, mbas:ALGA_4111, echg:FY206_16475, ecls:LI67_021190, ekb:BFV64_00055, enx:NI40_021860, ebg:FAI37_06615

Subsystem: Galactose metabolism